A KEGG organism pathway
Organism: Phaenicophaeus curvirostris (chestnut-breasted malkoha) (Eukaryotes > Animals > Birds > other Neoaves)
The steps and any description are KEGG's general ones. This genome's genes are matched to them by orthology.
Only part of this genome's gene assignments is listed here.

Interactions and regulation (reference wiring, genes placed by orthology):
- Key: -> activation, -| inhibition, => induced expression, =| repressed expression, --- binding, -+- dissociation, ..> indirect effect, -/- lost interaction, ... state change.
- Calcium cation -> CALM2/CALM1/138725484 [CALM]
- CALM2/CALM1/138725484 [CALM] -> MYLK4/MYLK3
- MYLK4/MYLK3 -> MYL6/MYL9/138732876 [MYL6] (phosphorylation)
- L-Noradrenaline -> ADRA1A/ADRA1B/ADRA1D
- ADRA1A/ADRA1B/ADRA1D -> GNA11; GNA13
- GNA11 -> PLA2G12A group (PLA2G12A, PLA2G12B, PLA2G1B, PLA2G6, 138726136 [PLA2G], 138727412 [PLA2G], 138730033 [PLA2G]); PLCB1/PLCB4/138720816 [PLCB]
- PLA2G12A group -> Arachidonate
- PLCB1/PLCB4/138720816 [PLCB] -> D-myo-Inositol 1,4,5-trisphosphate; Diacylglycerol
- D-myo-Inositol 1,4,5-trisphosphate -> ITPR1/ITPR2
- Diacylglycerol -> PRKCA group (PRKCA, PRKCB, PRKCG, PRKCD, PRKCE, PRKCQ)
- PRKCA group -> BRAF/RAF1
- BRAF/RAF1 -> MAP2K1/MAP2K2 (phosphorylation)
- MAP2K1/MAP2K2 -> MAPK1 (phosphorylation)
- MAPK1 -> CALD1 (phosphorylation)
- GNA13 -> AVPR1B; ARHGEF12/ARHGEF11
- AVPR1B -> GNA11
- ARHGEF12/ARHGEF11 -> RHOA
- RHOA -> ROCK1/ROCK2
- ROCK1/ROCK2 -| PPP1CB group (PPP1CB, PPP1CA, PPP1CC, PPP1R12A, PPP1R12B)
- PPP1CB group -| MYL6/MYL9/138732876 [MYL6] (dephosphorylation)
- 20-HETE -| KCNMA1
- 138719630 [AVP] -> AVPR1B
- Adenosine -> ADORA2A/ADORA2B
- ADORA2A/ADORA2B -> GNAS
- GNAS -> ADCY1 group (ADCY1, ADCY2, ADCY3, ADCY5, ADCY6, ADCY7, ADCY8, ADCY9)
- ADCY1 group -> 3',5'-Cyclic AMP
- 3',5'-Cyclic AMP -> PRKACB
- PRKACB -> KCNMA1
- PRKACB -| MYLK4/MYLK3; ITPR1/ITPR2
- AGTR1 -> GNA11; GNA13
- EDNRA -> GNA11; GNA13
- 14,15-EET/11,12-EET/8,9-EET -> KCNMA1
- Nitric oxide -> GUCY1A1/GUCY1A2/GUCY1B1
- GUCY1A1/GUCY1A2/GUCY1B1 -> 3',5'-Cyclic GMP
- 3',5'-Cyclic GMP -> PRKG1
- PRKG1 -> KCNMA1; PPP1CB group
- NPR1 -> 3',5'-Cyclic GMP

Genes:
- MYLK4 (138718883): myosin-light-chain kinase [K00907; EC 2.7.11.18]
- MYLK3 (138726769): myosin-light-chain kinase [K00907; EC 2.7.11.18]
- PLA2G12A (138719916): secretory phospholipase A2 [K01047; EC 3.1.1.4]
- PLA2G12B (138724132): secretory phospholipase A2 [K01047; EC 3.1.1.4]
- 138726136: secretory phospholipase A2 [K01047; EC 3.1.1.4]
- 138727412: secretory phospholipase A2 [K01047; EC 3.1.1.4]
- PLA2G1B (138728091): secretory phospholipase A2 [K01047; EC 3.1.1.4]
- 138730033: secretory phospholipase A2 [K01047; EC 3.1.1.4]
- CALM2 (138718259): calmodulin [K02183]
- CALM1 (138721543): calmodulin [K02183]
- 138725484: calmodulin [K02183]
- PRKCA (138728871): classical protein kinase C alpha type [K02677; EC 2.7.11.13]
- ADRA1A (138731587): adrenergic receptor alpha-1A [K04135]
- ADRA1B (138727344): adrenergic receptor alpha-1B [K04136]
- ADRA1D (138720435): adrenergic receptor alpha-1D [K04137]
- AGTR1 (138724558): angiotensin II receptor type 1 [K04166]
- EDNRA (138719843): endothelin receptor type A [K04197]
- AVPR1B (138730612): arginine vasopressin receptor 1B [K04227]
- ADORA2A (138727861): adenosine receptor A2a [K04266]
- ADORA2B (138729524): adenosine receptor A2b [K04267]
- PRKACB (138723583): protein kinase A [K04345; EC 2.7.11.11]
- BRAF (138721560): B-Raf proto-oncogene serine/threonine-protein kinase [K04365; EC 2.7.11.1]
- RAF1 (138725107): RAF proto-oncogene serine/threonine-protein kinase [K04366; EC 2.7.11.1]
- MAP2K1 (138725519): mitogen-activated protein kinase kinase 1 [K04368; EC 2.7.12.2]
- MAP2K2 (138731877): mitogen-activated protein kinase kinase 2 [K04369; EC 2.7.12.2]
- MAPK1 (138727869): mitogen-activated protein kinase 1/3 [K04371; EC 2.7.11.24]
- RHOA (138725397): Ras homolog gene family, member A [K04513]
- ROCK1 (138719061): Rho-associated protein kinase 1 [K04514; EC 2.7.11.39]
- GNAS (138728484): guanine nucleotide-binding protein G(s) subunit alpha [K04632]
- GNA11 (138731882): guanine nucleotide-binding protein subunit alpha-11 [K04635]
- GNA13 (138728805): guanine nucleotide-binding protein subunit alpha-13 [K04639]
- CACNA1C (138722752): voltage-dependent calcium channel L type alpha-1C [K04850]
- CACNA1D (138725381): voltage-dependent calcium channel L type alpha-1D [K04851]
- CACNA1S (138730480): voltage-dependent calcium channel L type alpha-1S [K04857]
- KCNMA1 (138723930): potassium large conductance calcium-activated channel subfamily M alpha member 1 [K04936]
- ITPR1 (138725273): inositol 1,4,5-triphosphate receptor type 1 [K04958]
- ITPR2 (138723948): inositol 1,4,5-triphosphate receptor type 2 [K04959]
- 138719630: arginine vasopressin [K05242]
- PLCB1 (138717007): phosphatidylinositol phospholipase C, beta [K05858; EC 3.1.4.11]
- PLCB4 (138717008): phosphatidylinositol phospholipase C, beta [K05858; EC 3.1.4.11]
- 138720816: phosphatidylinositol phospholipase C, beta [K05858; EC 3.1.4.11]
- PRKCD (138725188): novel protein kinase C delta type [K06068; EC 2.7.11.13]
- PPP1CB (138718257): serine/threonine-protein phosphatase PP1 catalytic subunit [K06269; EC 3.1.3.16]
- PPP1CA (138720833): serine/threonine-protein phosphatase PP1 catalytic subunit [K06269; EC 3.1.3.16]
- PPP1CC (138728194): serine/threonine-protein phosphatase PP1 catalytic subunit [K06269; EC 3.1.3.16]
- PPP1R12A (138721129): protein phosphatase 1 regulatory subunit 12A [K06270]
- PRKG1 (138724120): cGMP-dependent protein kinase 1 [K07376; EC 2.7.11.12]
- ARHGEF12 (138730798): Rho guanine nucleotide exchange factor 12 [K07532]
- ADCY1 (138722023): adenylate cyclase 1 [K08041; EC 4.6.1.1]
- ADCY2 (138718828): adenylate cyclase 2 [K08042; EC 4.6.1.1]
- ADCY3 (138717224): adenylate cyclase 3 [K08043; EC 4.6.1.1]
- ADCY5 (138722809): adenylate cyclase 5 [K08045; EC 4.6.1.1]
- ADCY6 (138732842): adenylate cyclase 6 [K08046; EC 4.6.1.1]
- ADCY7 (138726749): adenylate cyclase 7 [K08047; EC 4.6.1.1]
- ADCY8 (138719401): adenylate cyclase 8 [K08048; EC 4.6.1.1]
- ADCY9 (138727546): adenylate cyclase 9 [K08049; EC 4.6.1.1]
- MYH9 (138720432): myosin heavy chain 9/10/11/14 [K10352]
- MYH11 (138727657): myosin heavy chain 9/10/11/14 [K10352]
- MYH10 (138728726): myosin heavy chain 9/10/11/14 [K10352]
- GUCY1A1 (138720027): guanylate cyclase soluble subunit alpha [K12318; EC 4.6.1.2]
- GUCY1A2 (138735456): guanylate cyclase soluble subunit alpha [K12318; EC 4.6.1.2]
- GUCY1B1 (138720029): guanylate cyclase soluble subunit beta [K12319; EC 4.6.1.2]
- NPR1 (138732076): atrial natriuretic peptide receptor 1 [K12323; EC 4.6.1.2]
- CALD1 (138722865): caldesmon [K12327]
- PPP1R12B (138730485): protein phosphatase 1 regulatory subunit 12B [K12329]
- ARHGEF11 (138732221): Rho guanine nucleotide exchange factor 11 [K12331]
- NPPC (138724695): natriuretic peptide C [K12336]
- 138732876: myosin light chain 6 [K12751]
- MYL6 (138732900): myosin light chain 6 [K12751]
- MYL9 (138728431): myosin regulatory light chain 9 [K12755]
- PLA2G6 (138720157): calcium-independent phospholipase A2 [K16343; EC 3.1.1.4]
- ROCK2 (138717165): Rho-associated protein kinase 2 [K17388; EC 2.7.11.39]
- PRKCE (138718269): novel protein kinase C epsilon type [K18050; EC 2.7.11.13]
- PRKCQ (138722134): novel protein kinase C theta type [K18052; EC 2.7.11.13]
- PRKCB (138727509): classical protein kinase C beta type [K19662; EC 2.7.11.13]
- PRKCG (138734947): classical protein kinase C gamma type [K19663; EC 2.7.11.13]

This pathway is Vascular smooth muscle contraction - Phaenicophaeus curvirostris (chestnut-breasted malkoha).
KEGG pathway pcur04270
Class: Organismal Systems > Circulatory system
